Clusters of the STRING functional association network
Organism: Puccinia coronata
Each line gives the genes, then the name.

PCANC_27379 (Uncharacterized protein); PCANC_27805 (Uncharacterized protein); PCANC_24987 (Uncharacterized protein); PCANC_02090 (Protein arginine N-methyltransferase); PCANC_01772 (WD_REPEATS_REGION domain-containing protein); PCANC_00460 (Lipase_3 domain-containing protein) -> Protein ICln/Lot5/Saf5, and PRMT5 TIM barrel domain
PCANC_18442 (Uncharacterized protein); PCANC_16871 (Uncharacterized protein); PCANC_07986 (Uncharacterized protein); PCANC_12378 (Uncharacterized protein); PCANC_06778 (Uncharacterized protein) -> Outer membrane protein TOM13, and Endocytosis
PCANC_18593 (Uncharacterized protein); PCANC_24215 (Uncharacterized protein); PCANC_15626 (Plasma membrane fusion protein PRM1); PCANC_17045 (Palmitoyltransferase); PCANC_24682 (C2H2-type domain-containing protein); PCANC_18860 (Palmitoyltransferase); PCANC_14684 (Erf4 domain-containing protein); PCANC_12492 (Uncharacterized protein); PCANC_11532 (Uncharacterized protein); PCANC_14297 (Uncharacterized protein); PCANC_11362 (Palmitoyltransferase) -> Mixed, incl. peptidyl-L-cysteine S-palmitoylation, and Cytogamy
PCANC_17045 (Palmitoyltransferase); PCANC_18860 (Palmitoyltransferase); PCANC_14684 (Erf4 domain-containing protein); PCANC_12492 (Uncharacterized protein); PCANC_11362 (Palmitoyltransferase) -> peptidyl-L-cysteine S-palmitoylation
PCANC_27326 (NodB homology domain-containing protein); PCANC_22878 (Uncharacterized protein); PCANC_24958 (NodB homology domain-containing protein); PCANC_22293 (NodB homology domain-containing protein); PCANC_17647 (Uncharacterized protein); PCANC_18805 (NodB homology domain-containing protein); PCANC_19033 (Uncharacterized protein); PCANC_20625 (Uncharacterized protein); PCANC_20897 (Pex24p domain-containing protein); PCANC_14530 (Uncharacterized protein); PCANC_02800 (NodB homology domain-containing protein); PCANC_17083 (Uncharacterized protein); PCANC_10889 (MHYT domain-containing protein); PCANC_10329 (Uncharacterized protein); PCANC_03961 (Uncharacterized protein); PCANC_01086 (NodB homology domain-containing protein); PCANC_03621 (Uncharacterized protein); PCANC_24805 (Uncharacterized protein); PCANC_21921 (Uncharacterized protein); PCANC_20335 (NodB homology domain-containing protein); PCANC_16104 (NodB homology domain-containing protein); PCANC_06124 (MHYT domain-containing protein); PCANC_07240 (Uncharacterized protein); PCANC_11560 (Uncharacterized protein); PCANC_03889 (NodB homology domain-containing protein); PCANC_15245 (Uncharacterized protein); PCANC_16007 (Pex24p domain-containing protein); PCANC_07495 (Uncharacterized protein); PCANC_07239 (Uncharacterized protein); PCANC_07195 (NodB homology domain-containing protein); PCANC_07232 (CCHC-type domain-containing protein); PCANC_02506 (Uncharacterized protein); PCANC_01260 (Uncharacterized protein); PCANC_02795 (Uncharacterized protein); PCANC_01422 (NodB homology domain-containing protein); PCANC_00937 (Uncharacterized protein); PCANC_01009 (Uncharacterized protein); PCANC_04151 (Uncharacterized protein); PCANC_00843 (Uncharacterized protein); PCANC_00492 (J domain-containing protein) -> Mixed, incl. Serine-type endopeptidase inhibitor activity, and NodB homology domain
PCANC_27326 (NodB homology domain-containing protein); PCANC_22878 (Uncharacterized protein); PCANC_24958 (NodB homology domain-containing protein); PCANC_22293 (NodB homology domain-containing protein); PCANC_17647 (Uncharacterized protein); PCANC_18805 (NodB homology domain-containing protein); PCANC_19033 (Uncharacterized protein); PCANC_20897 (Pex24p domain-containing protein); PCANC_14530 (Uncharacterized protein); PCANC_02800 (NodB homology domain-containing protein); PCANC_10889 (MHYT domain-containing protein); PCANC_10329 (Uncharacterized protein); PCANC_03961 (Uncharacterized protein); PCANC_01086 (NodB homology domain-containing protein); PCANC_03621 (Uncharacterized protein); PCANC_24805 (Uncharacterized protein); PCANC_21921 (Uncharacterized protein); PCANC_16104 (NodB homology domain-containing protein); PCANC_06124 (MHYT domain-containing protein); PCANC_11560 (Uncharacterized protein); PCANC_03889 (NodB homology domain-containing protein); PCANC_15245 (Uncharacterized protein); PCANC_16007 (Pex24p domain-containing protein); PCANC_07495 (Uncharacterized protein); PCANC_07239 (Uncharacterized protein); PCANC_07195 (NodB homology domain-containing protein); PCANC_07232 (CCHC-type domain-containing protein); PCANC_02506 (Uncharacterized protein); PCANC_01260 (Uncharacterized protein); PCANC_02795 (Uncharacterized protein); PCANC_01422 (NodB homology domain-containing protein); PCANC_00937 (Uncharacterized protein); PCANC_01009 (Uncharacterized protein); PCANC_04151 (Uncharacterized protein); PCANC_00843 (Uncharacterized protein) -> Mixed, incl. NodB homology domain, and Serine-type endopeptidase inhibitor activity
PCANC_27326 (NodB homology domain-containing protein); PCANC_24958 (NodB homology domain-containing protein); PCANC_22293 (NodB homology domain-containing protein); PCANC_18805 (NodB homology domain-containing protein); PCANC_19033 (Uncharacterized protein); PCANC_20897 (Pex24p domain-containing protein); PCANC_14530 (Uncharacterized protein); PCANC_02800 (NodB homology domain-containing protein); PCANC_10889 (MHYT domain-containing protein); PCANC_03961 (Uncharacterized protein); PCANC_01086 (NodB homology domain-containing protein); PCANC_24805 (Uncharacterized protein); PCANC_21921 (Uncharacterized protein); PCANC_16104 (NodB homology domain-containing protein); PCANC_06124 (MHYT domain-containing protein); PCANC_11560 (Uncharacterized protein); PCANC_03889 (NodB homology domain-containing protein); PCANC_15245 (Uncharacterized protein); PCANC_16007 (Pex24p domain-containing protein); PCANC_07495 (Uncharacterized protein); PCANC_07195 (NodB homology domain-containing protein); PCANC_07232 (CCHC-type domain-containing protein); PCANC_01260 (Uncharacterized protein); PCANC_02795 (Uncharacterized protein); PCANC_01422 (NodB homology domain-containing protein); PCANC_00937 (Uncharacterized protein); PCANC_01009 (Uncharacterized protein); PCANC_04151 (Uncharacterized protein); PCANC_00843 (Uncharacterized protein) -> Mixed, incl. NodB homology domain, and Serine-type endopeptidase inhibitor activity
PCANC_27326 (NodB homology domain-containing protein); PCANC_24958 (NodB homology domain-containing protein); PCANC_22293 (NodB homology domain-containing protein); PCANC_19033 (Uncharacterized protein); PCANC_20897 (Pex24p domain-containing protein); PCANC_14530 (Uncharacterized protein); PCANC_02800 (NodB homology domain-containing protein); PCANC_10889 (MHYT domain-containing protein); PCANC_03961 (Uncharacterized protein); PCANC_01086 (NodB homology domain-containing protein); PCANC_24805 (Uncharacterized protein); PCANC_21921 (Uncharacterized protein); PCANC_16104 (NodB homology domain-containing protein); PCANC_06124 (MHYT domain-containing protein); PCANC_03889 (NodB homology domain-containing protein); PCANC_16007 (Pex24p domain-containing protein); PCANC_07495 (Uncharacterized protein); PCANC_07195 (NodB homology domain-containing protein); PCANC_07232 (CCHC-type domain-containing protein); PCANC_01260 (Uncharacterized protein); PCANC_02795 (Uncharacterized protein); PCANC_01422 (NodB homology domain-containing protein); PCANC_00937 (Uncharacterized protein); PCANC_00843 (Uncharacterized protein) -> Mixed, incl. NodB homology domain, and Serine-type endopeptidase inhibitor activity
PCANC_24958 (NodB homology domain-containing protein); PCANC_22293 (NodB homology domain-containing protein); PCANC_19033 (Uncharacterized protein); PCANC_20897 (Pex24p domain-containing protein); PCANC_14530 (Uncharacterized protein); PCANC_02800 (NodB homology domain-containing protein); PCANC_10889 (MHYT domain-containing protein); PCANC_01086 (NodB homology domain-containing protein); PCANC_24805 (Uncharacterized protein); PCANC_21921 (Uncharacterized protein); PCANC_06124 (MHYT domain-containing protein); PCANC_03889 (NodB homology domain-containing protein); PCANC_16007 (Pex24p domain-containing protein); PCANC_07495 (Uncharacterized protein); PCANC_07195 (NodB homology domain-containing protein); PCANC_01260 (Uncharacterized protein); PCANC_02795 (Uncharacterized protein); PCANC_01422 (NodB homology domain-containing protein); PCANC_00937 (Uncharacterized protein) -> Mixed, incl. NodB homology domain, and Serine-type endopeptidase inhibitor activity
PCANC_22293 (NodB homology domain-containing protein); PCANC_19033 (Uncharacterized protein); PCANC_20897 (Pex24p domain-containing protein); PCANC_02800 (NodB homology domain-containing protein); PCANC_10889 (MHYT domain-containing protein); PCANC_01086 (NodB homology domain-containing protein); PCANC_21921 (Uncharacterized protein); PCANC_06124 (MHYT domain-containing protein); PCANC_03889 (NodB homology domain-containing protein); PCANC_16007 (Pex24p domain-containing protein); PCANC_07495 (Uncharacterized protein); PCANC_01260 (Uncharacterized protein) -> Mixed, incl. MHYT domain, and Peroxin domain
PCANC_22293 (NodB homology domain-containing protein); PCANC_02800 (NodB homology domain-containing protein); PCANC_06124 (MHYT domain-containing protein); PCANC_16007 (Pex24p domain-containing protein); PCANC_07495 (Uncharacterized protein); PCANC_01260 (Uncharacterized protein) -> Mixed, incl. MHYT domain, and Peroxin domain
PCANC_19033 (Uncharacterized protein); PCANC_20897 (Pex24p domain-containing protein); PCANC_10889 (MHYT domain-containing protein); PCANC_01086 (NodB homology domain-containing protein); PCANC_21921 (Uncharacterized protein); PCANC_03889 (NodB homology domain-containing protein) -> Mixed, incl. MHYT domain, and Peroxin domain
PCANC_19288 (NodB homology domain-containing protein); PCANC_22253 (NodB homology domain-containing protein); PCANC_17768 (FAD-binding PCMH-type domain-containing protein); PCANC_11845 (NodB homology domain-containing protein); PCANC_04389 (Peptide hydrolase); PCANC_27428 (Uncharacterized protein); PCANC_04088 (Uncharacterized protein); PCANC_17855 (FAD-binding PCMH-type domain-containing protein); PCANC_22909 (Uncharacterized protein); PCANC_19054 (COesterase domain-containing protein); PCANC_19448 (NodB homology domain-containing protein); PCANC_24957 (NodB homology domain-containing protein); PCANC_20666 (Uncharacterized protein); PCANC_08601 (FAD-binding PCMH-type domain-containing protein); PCANC_07080 (Uncharacterized protein); PCANC_12408 (NodB homology domain-containing protein); PCANC_00593 (Zn(2)-C6 fungal-type domain-containing protein); PCANC_11426 (FAD-binding PCMH-type domain-containing protein); PCANC_02756 (NodB homology domain-containing protein); PCANC_02762 (NodB homology domain-containing protein); PCANC_03527 (Zn(2)-C6 fungal-type domain-containing protein); PCANC_02427 (Peptide hydrolase); PCANC_02624 (NodB homology domain-containing protein) -> Mixed, incl. NodB homology domain, and Berberine/berberine-like
PCANC_19288 (NodB homology domain-containing protein); PCANC_17768 (FAD-binding PCMH-type domain-containing protein); PCANC_11845 (NodB homology domain-containing protein); PCANC_04389 (Peptide hydrolase); PCANC_04088 (Uncharacterized protein); PCANC_17855 (FAD-binding PCMH-type domain-containing protein); PCANC_22909 (Uncharacterized protein); PCANC_19054 (COesterase domain-containing protein); PCANC_24957 (NodB homology domain-containing protein); PCANC_20666 (Uncharacterized protein); PCANC_08601 (FAD-binding PCMH-type domain-containing protein); PCANC_07080 (Uncharacterized protein); PCANC_00593 (Zn(2)-C6 fungal-type domain-containing protein); PCANC_02756 (NodB homology domain-containing protein); PCANC_02762 (NodB homology domain-containing protein); PCANC_02427 (Peptide hydrolase); PCANC_02624 (NodB homology domain-containing protein) -> Mixed, incl. NodB homology domain, and Berberine/berberine-like
PCANC_19288 (NodB homology domain-containing protein); PCANC_11845 (NodB homology domain-containing protein); PCANC_04389 (Peptide hydrolase); PCANC_04088 (Uncharacterized protein); PCANC_17855 (FAD-binding PCMH-type domain-containing protein); PCANC_22909 (Uncharacterized protein); PCANC_19054 (COesterase domain-containing protein); PCANC_24957 (NodB homology domain-containing protein); PCANC_20666 (Uncharacterized protein); PCANC_08601 (FAD-binding PCMH-type domain-containing protein); PCANC_07080 (Uncharacterized protein); PCANC_02427 (Peptide hydrolase) -> Mixed, incl. Peptidase M28 family, and Berberine/berberine-like
PCANC_04389 (Peptide hydrolase); PCANC_17855 (FAD-binding PCMH-type domain-containing protein); PCANC_20666 (Uncharacterized protein); PCANC_08601 (FAD-binding PCMH-type domain-containing protein); PCANC_07080 (Uncharacterized protein); PCANC_02427 (Peptide hydrolase) -> Peptidase M28 family, and Berberine/berberine-like
PCANC_00242 (ACPS domain-containing protein); PCANC_14924 (Zn(2)-C6 fungal-type domain-containing protein); PCANC_09099 (Uncharacterized protein); PCANC_08342 (Uncharacterized protein); PCANC_06959 (Uncharacterized protein); PCANC_03733 (Zn(2)-C6 fungal-type domain-containing protein) -> Mixed, incl. 4-phosphopantetheinyl transferase domain, and Nitrogen metabolism
PCANC_12706 (Uncharacterized protein); PCANC_26199 (Uncharacterized protein); PCANC_14574 (Uncharacterized protein); PCANC_09695 (Uncharacterized protein); PCANC_13729 (Uncharacterized protein) -> Mixed, incl. TDU repeat, and Kyakuja-Dileera-Zisupton transposase
PCANC_28908 (Uncharacterized protein); PCANC_28096 (Uds1 domain-containing protein); PCANC_28042 (Cytochrome b5 heme-binding domain-containing protein); PCANC_26735 (Uncharacterized protein); PCANC_22521 (Uncharacterized protein); PCANC_22833 (Uncharacterized protein); PCANC_02135 (Uncharacterized protein); PCANC_22765 (Uncharacterized protein); PCANC_22650 (Uncharacterized protein); PCANC_20887 (Uncharacterized protein); PCANC_17044 (Uncharacterized protein); PCANC_17030 (Uncharacterized protein); PCANC_07992 (Uncharacterized protein); PCANC_10835 (Uncharacterized protein); PCANC_09119 (Uncharacterized protein); PCANC_07633 (Uncharacterized protein); PCANC_11687 (Uncharacterized protein); PCANC_08482 (Uncharacterized protein); PCANC_02935 (Uncharacterized protein); PCANC_02930 (Uncharacterized protein); PCANC_02939 (Uncharacterized protein); PCANC_02933 (Uncharacterized protein); PCANC_03347 (MULE domain-containing protein); PCANC_04411 (SWIM-type domain-containing protein); PCANC_25599 (Uncharacterized protein); PCANC_26243 (Uncharacterized protein); PCANC_24589 (CxC1 domain-containing protein); PCANC_25556 (MULE domain-containing protein); PCANC_20963 (Uncharacterized protein); PCANC_03290 (Uncharacterized protein); PCANC_03281 (Uncharacterized protein); PCANC_17770 (Cytochrome b5 heme-binding domain-containing protein); PCANC_20827 (Uncharacterized protein); PCANC_19233 (Uncharacterized protein); PCANC_14551 (Uncharacterized protein); PCANC_13670 (Uncharacterized protein); PCANC_06784 (Uncharacterized protein); PCANC_08570 (Uncharacterized protein); PCANC_08368 (Cytochrome b5 heme-binding domain-containing protein); PCANC_20935 (Fungal_trans domain-containing protein); PCANC_10801 (Uncharacterized protein); PCANC_13393 (MULE domain-containing protein); PCANC_13366 (Uncharacterized protein); PCANC_06074 (Aldo_ket_red domain-containing protein); PCANC_06400 (Uncharacterized protein); PCANC_05219 (CxC1 domain-containing protein); PCANC_03282 (Uncharacterized protein); PCANC_03285 (Uncharacterized protein); PCANC_02936 (Uncharacterized protein); PCANC_03286 (Uncharacterized protein); PCANC_02257 (Uncharacterized protein); PCANC_01822 (MULE domain-containing protein); PCANC_01160 (Uncharacterized protein); PCANC_01318 (Uncharacterized protein); PCANC_00695 (Uncharacterized protein); PCANC_00664 (CxC1 domain-containing protein) -> Mixed, incl. Water channel activity, and Cytochrome b5, heme-binding site
PCANC_28908 (Uncharacterized protein); PCANC_28096 (Uds1 domain-containing protein); PCANC_28042 (Cytochrome b5 heme-binding domain-containing protein); PCANC_22521 (Uncharacterized protein); PCANC_22833 (Uncharacterized protein); PCANC_02135 (Uncharacterized protein); PCANC_22650 (Uncharacterized protein); PCANC_17044 (Uncharacterized protein); PCANC_17030 (Uncharacterized protein); PCANC_07992 (Uncharacterized protein); PCANC_10835 (Uncharacterized protein); PCANC_09119 (Uncharacterized protein); PCANC_07633 (Uncharacterized protein); PCANC_11687 (Uncharacterized protein); PCANC_08482 (Uncharacterized protein); PCANC_02935 (Uncharacterized protein); PCANC_02930 (Uncharacterized protein); PCANC_02939 (Uncharacterized protein); PCANC_02933 (Uncharacterized protein); PCANC_03347 (MULE domain-containing protein); PCANC_04411 (SWIM-type domain-containing protein); PCANC_25599 (Uncharacterized protein); PCANC_26243 (Uncharacterized protein); PCANC_24589 (CxC1 domain-containing protein); PCANC_25556 (MULE domain-containing protein); PCANC_20963 (Uncharacterized protein); PCANC_03290 (Uncharacterized protein); PCANC_03281 (Uncharacterized protein); PCANC_17770 (Cytochrome b5 heme-binding domain-containing protein); PCANC_20827 (Uncharacterized protein); PCANC_19233 (Uncharacterized protein); PCANC_14551 (Uncharacterized protein); PCANC_13670 (Uncharacterized protein); PCANC_06784 (Uncharacterized protein); PCANC_08570 (Uncharacterized protein); PCANC_08368 (Cytochrome b5 heme-binding domain-containing protein); PCANC_10801 (Uncharacterized protein); PCANC_13393 (MULE domain-containing protein); PCANC_13366 (Uncharacterized protein); PCANC_06074 (Aldo_ket_red domain-containing protein); PCANC_06400 (Uncharacterized protein); PCANC_05219 (CxC1 domain-containing protein); PCANC_03282 (Uncharacterized protein); PCANC_03285 (Uncharacterized protein); PCANC_02936 (Uncharacterized protein); PCANC_03286 (Uncharacterized protein); PCANC_02257 (Uncharacterized protein); PCANC_01822 (MULE domain-containing protein); PCANC_01318 (Uncharacterized protein); PCANC_00695 (Uncharacterized protein) -> Water channel activity, and Cytochrome b5, heme-binding site
PCANC_28908 (Uncharacterized protein); PCANC_28096 (Uds1 domain-containing protein); PCANC_28042 (Cytochrome b5 heme-binding domain-containing protein); PCANC_22521 (Uncharacterized protein); PCANC_02135 (Uncharacterized protein); PCANC_22650 (Uncharacterized protein); PCANC_17044 (Uncharacterized protein); PCANC_07992 (Uncharacterized protein); PCANC_10835 (Uncharacterized protein); PCANC_07633 (Uncharacterized protein); PCANC_11687 (Uncharacterized protein); PCANC_08482 (Uncharacterized protein); PCANC_02935 (Uncharacterized protein); PCANC_02930 (Uncharacterized protein); PCANC_02939 (Uncharacterized protein); PCANC_02933 (Uncharacterized protein); PCANC_03347 (MULE domain-containing protein); PCANC_04411 (SWIM-type domain-containing protein); PCANC_25599 (Uncharacterized protein); PCANC_24589 (CxC1 domain-containing protein); PCANC_25556 (MULE domain-containing protein); PCANC_20963 (Uncharacterized protein); PCANC_03290 (Uncharacterized protein); PCANC_03281 (Uncharacterized protein); PCANC_17770 (Cytochrome b5 heme-binding domain-containing protein); PCANC_20827 (Uncharacterized protein); PCANC_19233 (Uncharacterized protein); PCANC_14551 (Uncharacterized protein); PCANC_13670 (Uncharacterized protein); PCANC_06784 (Uncharacterized protein); PCANC_08570 (Uncharacterized protein); PCANC_08368 (Cytochrome b5 heme-binding domain-containing protein); PCANC_10801 (Uncharacterized protein); PCANC_13393 (MULE domain-containing protein); PCANC_13366 (Uncharacterized protein); PCANC_06074 (Aldo_ket_red domain-containing protein); PCANC_06400 (Uncharacterized protein); PCANC_05219 (CxC1 domain-containing protein); PCANC_03282 (Uncharacterized protein); PCANC_03285 (Uncharacterized protein); PCANC_02936 (Uncharacterized protein); PCANC_03286 (Uncharacterized protein); PCANC_01822 (MULE domain-containing protein); PCANC_01318 (Uncharacterized protein); PCANC_00695 (Uncharacterized protein) -> Water channel activity, and Cytochrome b5, heme-binding site
PCANC_28908 (Uncharacterized protein); PCANC_28096 (Uds1 domain-containing protein); PCANC_28042 (Cytochrome b5 heme-binding domain-containing protein); PCANC_02135 (Uncharacterized protein); PCANC_22650 (Uncharacterized protein); PCANC_17044 (Uncharacterized protein); PCANC_07992 (Uncharacterized protein); PCANC_10835 (Uncharacterized protein); PCANC_07633 (Uncharacterized protein); PCANC_11687 (Uncharacterized protein); PCANC_08482 (Uncharacterized protein); PCANC_02935 (Uncharacterized protein); PCANC_02930 (Uncharacterized protein); PCANC_02939 (Uncharacterized protein); PCANC_02933 (Uncharacterized protein); PCANC_03347 (MULE domain-containing protein); PCANC_04411 (SWIM-type domain-containing protein); PCANC_25599 (Uncharacterized protein); PCANC_24589 (CxC1 domain-containing protein); PCANC_25556 (MULE domain-containing protein); PCANC_20963 (Uncharacterized protein); PCANC_03290 (Uncharacterized protein); PCANC_03281 (Uncharacterized protein); PCANC_17770 (Cytochrome b5 heme-binding domain-containing protein); PCANC_20827 (Uncharacterized protein); PCANC_19233 (Uncharacterized protein); PCANC_14551 (Uncharacterized protein); PCANC_13670 (Uncharacterized protein); PCANC_06784 (Uncharacterized protein); PCANC_08570 (Uncharacterized protein); PCANC_08368 (Cytochrome b5 heme-binding domain-containing protein); PCANC_10801 (Uncharacterized protein); PCANC_13366 (Uncharacterized protein); PCANC_06074 (Aldo_ket_red domain-containing protein); PCANC_05219 (CxC1 domain-containing protein); PCANC_03282 (Uncharacterized protein); PCANC_03285 (Uncharacterized protein); PCANC_02936 (Uncharacterized protein); PCANC_03286 (Uncharacterized protein); PCANC_01318 (Uncharacterized protein) -> Water channel activity, and Cytochrome b5, heme-binding site
PCANC_28908 (Uncharacterized protein); PCANC_28096 (Uds1 domain-containing protein); PCANC_28042 (Cytochrome b5 heme-binding domain-containing protein); PCANC_02135 (Uncharacterized protein); PCANC_22650 (Uncharacterized protein); PCANC_17044 (Uncharacterized protein); PCANC_07992 (Uncharacterized protein); PCANC_10835 (Uncharacterized protein); PCANC_11687 (Uncharacterized protein); PCANC_08482 (Uncharacterized protein); PCANC_02935 (Uncharacterized protein); PCANC_02930 (Uncharacterized protein); PCANC_02939 (Uncharacterized protein); PCANC_02933 (Uncharacterized protein); PCANC_03347 (MULE domain-containing protein); PCANC_25599 (Uncharacterized protein); PCANC_24589 (CxC1 domain-containing protein); PCANC_25556 (MULE domain-containing protein); PCANC_20963 (Uncharacterized protein); PCANC_03290 (Uncharacterized protein); PCANC_03281 (Uncharacterized protein); PCANC_17770 (Cytochrome b5 heme-binding domain-containing protein); PCANC_20827 (Uncharacterized protein); PCANC_19233 (Uncharacterized protein); PCANC_13670 (Uncharacterized protein); PCANC_06784 (Uncharacterized protein); PCANC_08570 (Uncharacterized protein); PCANC_08368 (Cytochrome b5 heme-binding domain-containing protein); PCANC_10801 (Uncharacterized protein); PCANC_13366 (Uncharacterized protein); PCANC_06074 (Aldo_ket_red domain-containing protein); PCANC_05219 (CxC1 domain-containing protein); PCANC_03282 (Uncharacterized protein); PCANC_02936 (Uncharacterized protein); PCANC_01318 (Uncharacterized protein) -> Water channel activity, and Cytochrome b5, heme-binding site
PCANC_28908 (Uncharacterized protein); PCANC_28096 (Uds1 domain-containing protein); PCANC_28042 (Cytochrome b5 heme-binding domain-containing protein); PCANC_02135 (Uncharacterized protein); PCANC_17044 (Uncharacterized protein); PCANC_07992 (Uncharacterized protein); PCANC_10835 (Uncharacterized protein); PCANC_02930 (Uncharacterized protein); PCANC_02939 (Uncharacterized protein); PCANC_03347 (MULE domain-containing protein); PCANC_25599 (Uncharacterized protein); PCANC_25556 (MULE domain-containing protein); PCANC_20963 (Uncharacterized protein); PCANC_03290 (Uncharacterized protein); PCANC_03281 (Uncharacterized protein); PCANC_17770 (Cytochrome b5 heme-binding domain-containing protein); PCANC_20827 (Uncharacterized protein); PCANC_19233 (Uncharacterized protein); PCANC_13670 (Uncharacterized protein); PCANC_06784 (Uncharacterized protein); PCANC_08570 (Uncharacterized protein); PCANC_08368 (Cytochrome b5 heme-binding domain-containing protein); PCANC_10801 (Uncharacterized protein); PCANC_13366 (Uncharacterized protein); PCANC_06074 (Aldo_ket_red domain-containing protein); PCANC_05219 (CxC1 domain-containing protein); PCANC_03282 (Uncharacterized protein); PCANC_02936 (Uncharacterized protein); PCANC_01318 (Uncharacterized protein) -> Water channel activity, and Cytochrome b5, heme-binding site
